Fatty acid biosynthesis in Sulfurovum riftiae

Class: Lipid metabolism. Proteins placed by automatic annotation (unreviewed entries).

Member: enoyl-[acyl-carrier-protein] reductase (NADH) (EC 1.3.1.9). Genes: AS592_11735 (A0A151CKG1)
  a 2,3-saturated acyl-[ACP] + NAD(+) = a (2E)-enoyl-[ACP] + NADH + H(+) [RHEA:10240]
Member: beta-ketoacyl-[acyl-carrier-protein] synthase III (EC 2.3.1.180). Genes: fabH (AS592_06210, A0A151CGH4)
  malonyl-[ACP] + acetyl-CoA + H(+) = 3-oxobutanoyl-[ACP] + CO2 + CoA [RHEA:12080]
Member: 3-oxoacyl-[acyl-carrier-protein] reductase (EC 1.1.1.100). Genes: AS592_01785 (A0A151CF09)
  a (3R)-hydroxyacyl-[ACP] + NADP(+) = a 3-oxoacyl-[ACP] + NADPH + H(+) [RHEA:17397]
Member: beta-ketoacyl-[acyl-carrier-protein] synthase I (EC 2.3.1.41); beta-ketoacyl-[acyl-carrier-protein] synthase II (EC 2.3.1.179). Genes: AS592_01960 (A0A151CF34)
  a fatty acyl-[ACP] + malonyl-[ACP] + H(+) = a 3-oxoacyl-[ACP] + holo-[ACP] + CO2 [RHEA:22836]
  (9Z)-hexadecenoyl-[ACP] + malonyl-[ACP] + H(+) = 3-oxo-(11Z)-octadecenoyl-[ACP] + holo-[ACP] + CO2 [RHEA:55040]
Other members. Genes: acpP (AS592_01955, A0A151CF53)
